Carbon fixation pathways in prokaryotes - Candidatus Borrelia fainii
KEGG pathway bfai00720
Organism: Candidatus Borrelia fainii (Prokaryotes > Bacteria > Spirochaetota > Borrelia)
Projected from a reference pathway through KEGG orthologs, so not all of it need apply to this organism.
Class: Metabolism > Energy metabolism

[Phosphate acetyltransferase-acetate kinase pathway, acetyl-CoA => acetate (module M00579, complete in this genome)]
1. Acetyl-CoA <=> Acetyl phosphate. Acetyl-CoA + Orthophosphate <=> CoA + Acetyl phosphate (R00230, EC 2.3.1.8). Catalysed by phosphate acetyltransferase: pta (BOFE_02800).
2. Acetyl phosphate <=> Acetate. ATP + Acetate <=> ADP + Acetyl phosphate (R00315, EC 2.7.2.1). Catalysed by acetate kinase: ackA (BOFE_02490).

[Further reactions]
  Acetoacetyl-CoA => Acetyl-CoA. 2 Acetyl-CoA <=> CoA + Acetoacetyl-CoA (R00238, EC 2.3.1.9). Catalysed by acetyl-CoA C-acetyltransferase: BOFE_07470.
  10-Formyltetrahydrofolate => 5,10-Methenyltetrahydrofolate. 5,10-Methenyltetrahydrofolate + H2O <=> 10-Formyltetrahydrofolate + H+ (R01655, EC 3.5.4.9). Catalysed by methylenetetrahydrofolate dehydrogenase (NADP+) / methenyltetrahydrofolate cyclohydrolase: folD (BOFE_08250).
  5,10-Methenyltetrahydrofolate => 5,10-Methylenetetrahydrofolate. 5,10-Methylenetetrahydrofolate + NADP+ <=> 5,10-Methenyltetrahydrofolate + NADPH (R01220, EC 1.5.1.5). Catalysed by methylenetetrahydrofolate dehydrogenase (NADP+) / methenyltetrahydrofolate cyclohydrolase: folD.

[Modules complete in this genome]
  Phosphate acetyltransferase-acetate kinase pathway, acetyl-CoA => acetate (M00579)
